Chorismate biosynthesis in Gordonia araii NBRC 100433

Class: Metabolic intermediate biosynthesis. Proteins placed by automatic annotation (unreviewed entries).

Sub-pathway: chorismate from D-erythrose 4-phosphate and phosphoenolpyruvate
Step 1 of 7: 3-deoxy-7-phosphoheptulonate synthase (EC 2.5.1.54). Genes: aroG (GOARA_021_01020, G7GZ40), aroH (GOARA_089_00360, G7H7M9)
  D-erythrose 4-phosphate + phosphoenolpyruvate + H2O = 7-phospho-2-dehydro-3-deoxy-D-arabino-heptonate + phosphate [RHEA:14717]
Step 2 of 7: 3-dehydroquinate synthase (EC 4.2.3.4). Genes: aroB (GOARA_064_00690, G7H5E2)
  7-phospho-2-dehydro-3-deoxy-D-arabino-heptonate = 3-dehydroquinate + phosphate [RHEA:21968]
Step 3 of 7: 3-dehydroquinate dehydratase (EC 4.2.1.10). Genes: aroQ (GOARA_048_00280, G7H1V1)
  3-dehydroquinate = 3-dehydroshikimate + H2O [RHEA:21096]
Step 5 of 7: shikimate kinase (EC 2.7.1.71). Genes: aroK (GOARA_064_00700, G7H5E3)
  shikimate + ATP = 3-phosphoshikimate + ADP + H(+) [RHEA:13121]
Step 6 of 7: 3-phosphoshikimate 1-carboxyvinyltransferase (EC 2.5.1.19). Genes: aroA (GOARA_050_00390, G7H2A2)
  3-phosphoshikimate + phosphoenolpyruvate = 5-O-(1-carboxyvinyl)-3-phosphoshikimate + phosphate [RHEA:21256]
Step 7 of 7: chorismate synthase (EC 4.2.3.5). Genes: aroC (GOARA_064_00710, G7H5E4)
  5-O-(1-carboxyvinyl)-3-phosphoshikimate = chorismate + phosphate [RHEA:21020]
